Organism: Limnospira indica PCC 8005, genome GCF_000973065.1 (Cyanobacteriota); 3 of 3 orthologous groups of one pathway present.

- ThrB, Homoserine kinase (COG0083; EC 2.7.1.39): XZ46_RS02015 (WP_006621846.1, 305 aa)
  L-homoserine + ATP = O-phospho-L-homoserine + ADP + H(+)
- SrkA, Homoserine kinase (COG2334; EC 2.7.1.39): XZ46_RS09485 (WP_008050067.1, 347 aa)
  L-homoserine + ATP = O-phospho-L-homoserine + ADP + H(+)
- ThrC, Threonine synthase (COG0498; EC 4.2.3.1): XZ46_RS07470 (WP_006618431.1, 436 aa), XZ46_RS25050 (WP_006622997.1, 363 aa)
  O-phospho-L-homoserine + H2O = L-threonine + phosphate

Pathway or system: Threonine biosynthesis.
